A KEGG organism pathway
Organism: Labrenzia sp. THAF35 (Prokaryotes > Bacteria > Alphaproteobacteria > Labrenzia)
Genes are placed on KEGG's reference pathway by orthology. The organism may not use every step.

Genes
bepC1 (FIU93_10925): Outer membrane efflux protein BepC precursor [K12340]
bepC2 (FIU93_21015): Outer membrane efflux protein BepC precursor [K12340]
FIU93_20805: preprotein translocase subunit SecD [K03072]
FIU93_20800: preprotein translocase subunit SecF [K03074]
FIU93_18380: preprotein translocase subunit SecE [K03073]
secG (FIU93_19925): Protein-export membrane protein SecG [K03075]
FIU93_18550: preprotein translocase subunit SecY [K03076]
FIU93_20810: preprotein translocase subunit YajC [K03210]
yidC (FIU93_01940): Membrane protein insertase YidC [K03217]
FIU93_09030: preprotein translocase subunit SecA [K03070; EC 7.4.2.8]
ftsY (FIU93_06495): Signal recognition particle receptor FtsY [K03110]
secB (FIU93_05645): Protein-export protein SecB [K03071]
ffh (FIU93_06020): Signal recognition particle protein [K03106; EC 3.6.5.4]
tatA (FIU93_20850): Sec-independent protein translocase protein TatA [K03116]
tatB (FIU93_20845): Sec-independent protein translocase protein TatB [K03117]
tatC (FIU93_20840): Sec-independent protein translocase protein TatC [K03118]
FIU93_30720: Type IV secretory system Conjugative DNA transfer [K03205; EC 7.4.2.8]
traG3 (FIU93_31375): Conjugal transfer protein TraG [K03205; EC 7.4.2.8]
FIU93_21855: Phage-related baseplate assembly protein [K11904]
FIU93_21880: hypothetical protein [K11903]
FIU93_21830: Intracellular multiplication and macrophage-killing protein [K11891]
yiaD (FIU93_21835): putative lipoprotein YiaD precursor [K11892]
clpB2 (FIU93_21900): Chaperone protein ClpB [K11907]
stp2 (FIU93_04360): Serine/threonine phosphatase stp [K11915; EC 3.1.3.16]

Name of this pathway: Bacterial secretion system - Labrenzia sp. THAF35
KEGG pathway labt03070
Class: Environmental Information Processing > Membrane transport

Gram-negative bacteria secrete a wide range of proteins whose functions include biogenesis of organelles, such as pilli and flagella, nutrient acquisition, virulence, and efflux of drugs and other toxins. Six distinct secretion systems have been shown to mediate protein export through the inner and outer membranes of Gram-negative bacteria. These pathways are highly conserved throughout the Gram-negative bacterial species. In Gram-positive bacteria, secreted proteins are commonly translocated across the single membrane by the Sec pathway or the two-arginine (Tat) pathway.
